Oxidative phosphorylation in Mycobacterium vicinigordonae

Class: Energy metabolism. Proteins placed by automatic annotation (unreviewed entries).

Member: cytochrome-c oxidase (EC 7.1.1.9). Genes: ctaD (H0P51_09020, A0A7D6E0Q8)
  4 Fe(II)-[cytochrome c] + O2 + 8 H(+)(in) = 4 Fe(III)-[cytochrome c] + 2 H2O + 4 H(+)(out) [RHEA:11436]
